L-valine degradation in Rhagologus leucostigma

Class: Amino-acid degradation. Proteins placed by automatic annotation (unreviewed entries).

Member: 3-hydroxyisobutyryl-CoA hydrolase (EC 3.1.2.4). Genes: Hibch (RHALEU_R14330, A0A7K8C1U6)
  3-hydroxy-2-methylpropanoyl-CoA + H2O = 3-hydroxy-2-methylpropanoate + CoA + H(+) [RHEA:20888]
